Organism: Pseudomonas poae. Proteins placed by automatic annotation (unreviewed entries).

Member: glycine hydroxymethyltransferase (EC 2.1.2.1). Genes: glyA (CQZ99_23895, A0A2S9EAY0), glyA (CQZ99_17005, A0A2S9EL98)
  (6R)-5,10-methylene-5,6,7,8-tetrahydrofolate + glycine + H2O = (6S)-5,6,7,8-tetrahydrofolate + L-serine [RHEA:15481]
Member: methylenetetrahydrofolate reductase (NADH) (EC 1.5.1.54); methylenetetrahydrofolate reductase [NAD(P)H] (EC 1.5.1.20). Genes: metF (CQZ99_16620, A0A2S9EL86)
  (6S)-5-methyl-5,6,7,8-tetrahydrofolate + NAD(+) = (6R)-5,10-methylene-5,6,7,8-tetrahydrofolate + NADH + H(+) [RHEA:19821]
Member: methylenetetrahydrofolate dehydrogenase (NADP(+)) (EC 1.5.1.5); methenyltetrahydrofolate cyclohydrolase (EC 3.5.4.9). Genes: folD (CQZ99_05330, A0A2S9EXE3)
  (6R)-5,10-methylene-5,6,7,8-tetrahydrofolate + NADP(+) = (6R)-5,10-methenyltetrahydrofolate + NADPH [RHEA:22812]
  (6R)-5,10-methenyltetrahydrofolate + H2O = (6R)-10-formyltetrahydrofolate + H(+) [RHEA:23700]
Member: methenyltetrahydrofolate cyclohydrolase (EC 3.5.4.9); methylenetetrahydrofolate dehydrogenase (NADP(+)) (EC 1.5.1.5). Genes: folD (CQZ99_03705, A0A2S9EY15)
  (6R)-5,10-methenyltetrahydrofolate + H2O = (6R)-10-formyltetrahydrofolate + H(+) [RHEA:23700]
  (6R)-5,10-methylene-5,6,7,8-tetrahydrofolate + NADP(+) = (6R)-5,10-methenyltetrahydrofolate + NADPH [RHEA:22812]

Pathway: tetrahydrofolate interconversion (one-carbon metabolism) in Pseudomonas poae.
